Organism: Arabidopsis thaliana
Source: MapMan bin assignment (MapMan store resource 532)

Genes assigned to this bin (1):
- ACDO1 (Protein kinase superfamily protein)

MapMan bin: Coenzyme metabolism > prenylquinone biosynthesis > plastoquinone biosynthesis > accessory protein activities > regulatory protein (PGR6) of plastoquinone homeostasis
Identifier: 7.8.4.3.1
Parent bin: Coenzyme metabolism > prenylquinone biosynthesis > plastoquinone biosynthesis > accessory protein activities
